Propanoate degradation in Mesorhizobium australicum

Class: Organic acid metabolism. Proteins placed by automatic annotation (unreviewed entries).

Member: methylisocitrate lyase (EC 4.1.3.30). Genes: SAMN02982922_0710 (A0A1X7MT94)
  (2S,3R)-3-hydroxybutane-1,2,3-tricarboxylate = pyruvate + succinate [RHEA:16809]
